One subsystem of EMBL GEMs Shewanella algae MARS 14, a genome-scale metabolic model of Shewanella algae MARS 14: 195 reactions and 8 genes (part 2 of 2).
The model file names no subsystems; reactions are grouped by the subsystem or pathway that their identifiers have in BiGG, VMH, KEGG or MetaCyc, so a group may be only a fragment of its pathway.

- Glycerol 2-phosphate [extracellular space] <-> Glycerol 2-phosphate [periplasm]. Glycerol-2-phosphate transport via diffusion (extracellular to periplasm), encoded by E1N14_RS09075 [WP_025010504_1] or WP_025889124.1 or WP_044733493.1.
- Glycerol 3-phosphate [extracellular space] <-> Glycerol 3-phosphate [periplasm]. Glycerol-3-phosphate transport via diffusion (extracellular to periplasm), encoded by E1N14_RS09075 [WP_025010504_1] or WP_025889124.1 or WP_044733493.1.
- Glycolate [extracellular space] <-> Glycolate [periplasm]. Glycolate transport via diffusion (extracellular to periplasm), encoded by E1N14_RS09075 [WP_025010504_1] or WP_025889124.1 or WP_044733493.1.
- Glycerol [extracellular space] <-> Glycerol [periplasm]. Glycerol transport via diffusion (extracellular to periplasm), encoded by E1N14_RS09075 [WP_025010504_1] or E1N14_RS18420 [WP_025011756_1] or WP_025889124.1 or WP_044733493.1.
- Glycine [extracellular space] <-> Glycine [periplasm]. Glycine transport via diffusion (extracellular to periplasm), encoded by E1N14_RS09075 [WP_025010504_1] or WP_025889124.1 or WP_044733493.1.
- GMP [extracellular space] <-> GMP [periplasm]. GMP transport via diffusion (extracellular to periplasm), encoded by E1N14_RS09075 [WP_025010504_1] or WP_025889124.1 or WP_044733493.1.
- Guanosine [extracellular space] <-> Guanosine [periplasm]. Guanosine transport via diffusion (extracellular to periplasm), encoded by E1N14_RS09075 [WP_025010504_1] or WP_025889124.1 or WP_044733493.1.
- Reduced glutathione [extracellular space] <-> Reduced glutathione [periplasm]. Glutathione transport via diffusion (extracellular to periplasm), encoded by E1N14_RS09075 [WP_025010504_1] or WP_025889124.1 or WP_044733493.1.
- Hydrogen peroxide [extracellular space] <-> Hydrogen peroxide [periplasm]. Hydrogen peroxide transport via diffusion (external), encoded by E1N14_RS09075 [WP_025010504_1] or WP_025889124.1 or WP_044733493.1.
- H2O [extracellular space] <-> H2O [periplasm]. H2O transport via diffusion (extracellular to periplasm), encoded by E1N14_RS09075 [WP_025010504_1] or E1N14_RS15655 [WP_025010588_1] or E1N14_RS18420 [WP_025011756_1] or WP_025889124.1 or WP_044733493.1 or WP_082050161.1 (can also be spontaneous).
- Hydrogen sulfide [extracellular space] <-> Hydrogen sulfide [periplasm]. H2s transport via diffusion (extracellular to periplasm), encoded by E1N14_RS09075 [WP_025010504_1] or WP_025889124.1 or WP_044733493.1.
- H2 [extracellular space] <-> H2 [periplasm]. Hydrogen transport via diffusion (extracellular to periplasm), encoded by E1N14_RS09075 [WP_025010504_1] or E1N14_RS18420 [WP_025011756_1] or WP_025889124.1 or WP_044733493.1.
- 3-hydroxycinnamic acid [extracellular space] <-> 3-hydroxycinnamic acid [periplasm]. 3-hydroxycinnamic acid transport via diffusion (extracellular to periplasm), encoded by E1N14_RS09075 [WP_025010504_1] or WP_025889124.1 or WP_044733493.1.
- Hg2+ [extracellular space] <-> Hg2+ [periplasm]. Mercury (Hg+2) transport via diffusion (extracellular to periplasm), encoded by E1N14_RS09075 [WP_025010504_1] or WP_025889124.1 or WP_044733493.1.
- L-Histidine [extracellular space] <-> L-Histidine [periplasm]. L-histidine transport via diffusion (extracellular to periplasm), encoded by E1N14_RS09075 [WP_025010504_1] or WP_025889124.1 or WP_044733493.1.
- L-Homoserine [extracellular space] <-> L-Homoserine [periplasm]. L-homoserine transport via diffusion (extracellular to periplasm), encoded by E1N14_RS09075 [WP_025010504_1] or WP_025889124.1 or WP_044733493.1.
- 3-(3-hydroxy-phenyl)propionate [extracellular space] <-> 3-(3-hydroxy-phenyl)propionate [periplasm]. 3-(3-hydroxyphenyl)propionate transport via diffusion (extracellular to periplasm), encoded by E1N14_RS09075 [WP_025010504_1] or WP_025889124.1 or WP_044733493.1.
- H+ [extracellular space] <-> H+ [periplasm]. Proton transport via diffusion (extracellular to periplasm), encoded by E1N14_RS09075 [WP_025010504_1] or E1N14_RS18420 [WP_025011756_1] or WP_025889124.1 or WP_044733493.1.
- Hexanoate (n-C6:0) [extracellular space] <-> Hexanoate (n-C6:0) [periplasm]. Hexanoate transport via diffusion (extracellular to periplasm), encoded by E1N14_RS09075 [WP_025010504_1] or WP_025889124.1 or WP_044733493.1.
- Hypoxanthine [extracellular space] <-> Hypoxanthine [periplasm]. Hypoxanthine transport via diffusion (extracellular to periplasm), encoded by E1N14_RS09075 [WP_025010504_1] or E1N14_RS18420 [WP_025011756_1] or WP_025889124.1 or WP_044733493.1.
- Isocitrate [extracellular space] <-> Isocitrate [periplasm]. Citrate transport via diffusion extracellular to periplasm, encoded by E1N14_RS09075 [WP_025010504_1] or WP_044733493.1 or WP_044734818.1.
- L-Isoleucine [extracellular space] <-> L-Isoleucine [periplasm]. L-isoleucine transport via diffusion (extracellular to periplasm), encoded by E1N14_RS09075 [WP_025010504_1] or E1N14_RS18420 [WP_025011756_1] or WP_025889124.1 or WP_044733493.1.
- IMP [extracellular space] <-> IMP [periplasm]. IMP transport via diffusion (extracellular to periplasm), encoded by E1N14_RS09075 [WP_025010504_1] or WP_025889124.1 or WP_044733493.1.
- Indole [extracellular space] <-> Indole [periplasm]. Indole transport via diffusion (extracellular to periplasm), encoded by E1N14_RS09075 [WP_025010504_1] or WP_025889124.1 or WP_044733493.1.
- Myo-Inositol [extracellular space] <-> Myo-Inositol [periplasm]. Inositol transport via diffusion (extracellular to periplasm), encoded by E1N14_RS09075 [WP_025010504_1] or WP_025889124.1 or WP_044733493.1.
- Potassium [extracellular space] <-> Potassium [periplasm]. Potassium transport via diffusion (extracellular to periplasm), encoded by E1N14_RS09075 [WP_025010504_1] or E1N14_RS18420 [WP_025011756_1] or WP_025889124.1 or WP_044733493.1.
- L-alanine-D-glutamate [extracellular space] <-> L-alanine-D-glutamate [periplasm]. L-alanyl-D-glutamate transport via diffusion (extracellular to periplasm), encoded by E1N14_RS09075 [WP_025010504_1] or WP_044733493.1.
- L-alanine-L-glutamate [extracellular space] <-> L-alanine-L-glutamate [periplasm]. L-alanyl-L-glutamate transport via diffusion (extracellular to periplasm), encoded by E1N14_RS09075 [WP_025010504_1] or WP_044733493.1.
- Lactose [extracellular space] <-> Lactose [periplasm]. Lactose transport via diffusion (extracellular to periplasm), encoded by E1N14_RS09075 [WP_025010504_1] or WP_025889124.1 or WP_044733493.1.
- L-Leucine [extracellular space] <-> L-Leucine [periplasm]. L-leucine transport via diffusion (extracellular to periplasm), encoded by E1N14_RS09075 [WP_025010504_1] or E1N14_RS18420 [WP_025011756_1] or WP_025889124.1 or WP_044733493.1.
- L-Lysine [extracellular space] <-> L-Lysine [periplasm]. L-lysine transport via diffusion (extracellular to periplasm), encoded by E1N14_RS09075 [WP_025010504_1] or E1N14_RS18420 [WP_025011756_1] or WP_025889124.1 or WP_044733493.1.
- L-Malate [extracellular space] <-> L-Malate [periplasm]. Malate transport via diffusion (extracellular to periplasm), encoded by E1N14_RS09075 [WP_025010504_1] or WP_025889124.1 or WP_044733493.1.
- 2(alpha-D-Mannosyl)-D-glycerate [extracellular space] <-> 2(alpha-D-Mannosyl)-D-glycerate [periplasm]. 2-O-alpha-mannosyl-D-glycerate transport via diffusion (extracellular to periplasm), encoded by E1N14_RS09075 [WP_025010504_1] or WP_025889124.1 or WP_044733493.1.
- Melibiose [extracellular space] <-> Melibiose [periplasm]. Melibiose transport via diffusion (extracellular to periplasm), encoded by E1N14_RS09075 [WP_025010504_1] or WP_025889124.1 or WP_044733493.1.
- Methanol [extracellular space] <-> Methanol [periplasm]. Methanol transport via diffusion (extracellular to periplasm), encoded by E1N14_RS09075 [WP_025010504_1] or E1N14_RS18420 [WP_025011756_1] or WP_044733493.1.
- Magnesium [extracellular space] <-> Magnesium [periplasm]. Magnesium (Mg+2) transport via diffusion (extracellular to periplasm), encoded by E1N14_RS09075 [WP_025010504_1] or E1N14_RS18420 [WP_025011756_1] or WP_025889124.1 or WP_044733493.1.
- Minocycline [extracellular space] <-> Minocycline [periplasm]. Minocycline transport via diffusion (extracellular to periplasm), encoded by E1N14_RS09075 [WP_025010504_1] or WP_044733493.1.
- Mn2+ [extracellular space] <-> Mn2+ [periplasm]. Manganese (Mn+2) transport via diffusion (extracellular to periplasm), encoded by E1N14_RS09075 [WP_025010504_1] or E1N14_RS18420 [WP_025011756_1] or WP_025889124.1 or WP_044733493.1.
- Molybdate [extracellular space] <-> Molybdate [periplasm]. Molybdate transport via diffusion (extracellular to periplasm), encoded by E1N14_RS09075 [WP_025010504_1] or E1N14_RS18420 [WP_025011756_1] or WP_025889124.1 or WP_044733493.1.
- Nitrous oxide [extracellular space] <-> Nitrous oxide [periplasm]. Nitrious oxide transport via diffusion (extracellular to periplasm), encoded by E1N14_RS09075 [WP_025010504_1] or WP_025889124.1 or WP_044733493.1.
- Nicotinate [extracellular space] <-> Nicotinate [periplasm]. Nicotinic acid transport via diffusion (extracellular to periplasm), encoded by E1N14_RS09075 [WP_025010504_1] or WP_025889124.1 or WP_044733493.1.
- Sodium [extracellular space] <-> Sodium [periplasm]. Sodium transport via diffusion (extracellular to periplasm), encoded by E1N14_RS09075 [WP_025010504_1] or E1N14_RS18420 [WP_025011756_1] or WP_025889124.1 or WP_044733493.1.
- Ammonium [extracellular space] <-> Ammonium [periplasm]. Ammonia transport via diffusion (extracellular to periplasm), encoded by E1N14_RS09075 [WP_025010504_1] or E1N14_RS18420 [WP_025011756_1] or WP_025889124.1 or WP_044733493.1 (can also be spontaneous).
- Nickel [extracellular space] <-> Nickel [periplasm]. Nickel transport via diffusion (extracellular to periplasm), encoded by E1N14_RS09075 [WP_025010504_1] or E1N14_RS18420 [WP_025011756_1] or WP_025889124.1 or WP_044733493.1.
- NMN [extracellular space] <-> NMN [periplasm]. NMN transport via diffusion (extracellular to periplasm), encoded by E1N14_RS09075 [WP_025010504_1] or WP_025889124.1 or WP_044733493.1.
- Nitrite [extracellular space] <-> Nitrite [periplasm]. Nitrite transport via diffusion (extracellular to periplasm), encoded by E1N14_RS09075 [WP_025010504_1] or E1N14_RS18420 [WP_025011756_1] or WP_025889124.1 or WP_044733493.1.
- Nitrate [extracellular space] <-> Nitrate [periplasm]. Nitrate transport via diffusion (extracellular to periplasm), encoded by E1N14_RS09075 [WP_025010504_1] or E1N14_RS18420 [WP_025011756_1] or WP_025889124.1 or WP_044733493.1.
- Nitric oxide [extracellular space] <-> Nitric oxide [periplasm]. Nitric oxide transport via diffusion (extracellular to periplasm), encoded by E1N14_RS09075 [WP_025010504_1] or WP_025889124.1 or WP_044733493.1.
- O2 [extracellular space] <-> O2 [periplasm]. Oxygen transport via diffusion (extracellular to periplasm), encoded by E1N14_RS09075 [WP_025010504_1] or WP_025889124.1 or WP_044733493.1.
- Oxaloacetate [extracellular space] <-> Oxaloacetate [periplasm]. Oxaloacetate transport via diffusion extracellular to periplasm (EC 5.3.2.2), encoded by E1N14_RS09075 [WP_025010504_1] or WP_044733493.1 or WP_044734818.1.
- Octanoate (n-C8:0) [extracellular space] <-> Octanoate (n-C8:0) [periplasm]. Octanoate transport via diffusion (extracellular to periplasm), encoded by E1N14_RS09075 [WP_025010504_1] or WP_025889124.1 or WP_044733493.1.
- Ornithine [extracellular space] <-> Ornithine [periplasm]. Ornithine transport via diffusion (extracellular to periplasm), encoded by E1N14_RS09075 [WP_025010504_1] or WP_025889124.1 or WP_044733493.1.
- Orotate [extracellular space] <-> Orotate [periplasm]. Orotate transport via diffusion (extracellular to periplasm), encoded by E1N14_RS09075 [WP_025010504_1] or WP_025889124.1 or WP_044733493.1.
- Phenylacetaldehyde [extracellular space] <-> Phenylacetaldehyde [periplasm]. Phenethylacetaldehyde transport via diffusion (extracellular to periplasm), encoded by E1N14_RS09075 [WP_025010504_1] or WP_025889124.1 or WP_044733493.1.
- Phosphate [extracellular space] <-> Phosphate [periplasm]. Phosphate transport via diffusion (extracellular to periplasm), encoded by E1N14_RS09075 [WP_025010504_1] or E1N14_RS18420 [WP_025011756_1] or WP_025889124.1 or WP_044733493.1.
- (R)-Pantothenate [extracellular space] <-> (R)-Pantothenate [periplasm]. Pantothenate transport via diffusion (extracellular to periplasm), encoded by E1N14_RS09075 [WP_025010504_1] or WP_025889124.1 or WP_044733493.1.
- Propionate (n-C3:0) [extracellular space] <-> Propionate (n-C3:0) [periplasm]. Propionate transport via diffusion, encoded by E1N14_RS09075 [WP_025010504_1] or E1N14_RS18420 [WP_025011756_1] or WP_025889124.1 or WP_044733493.1.
- Phenylpropanoate [extracellular space] <-> Phenylpropanoate [periplasm]. 3-phenylpropionate transport via diffusion (extracellular to periplasm), encoded by E1N14_RS09075 [WP_025010504_1] or WP_025889124.1 or WP_044733493.1.
- Phosphonate [extracellular space] <-> Phosphonate [periplasm]. Phosphonate transport via diffusion (extracellular to periplasm), encoded by E1N14_RS09075 [WP_025010504_1] or WP_025889124.1 or WP_044733493.1.
- L-Prolinylglycine [extracellular space] <-> L-Prolinylglycine [periplasm]. L-Prolinylglycine transport via diffusion (extracellular to periplasm), encoded by E1N14_RS09075 [WP_025010504_1] or WP_025889124.1 or WP_044733493.1.
- L-Proline [extracellular space] <-> L-Proline [periplasm]. L-proline transport via diffusion (extracellular to periplasm), encoded by E1N14_RS09075 [WP_025010504_1] or WP_025889124.1 or WP_044733493.1.
- Putrescine [extracellular space] <-> Putrescine [periplasm]. Putrescine transport via diffusion (extracellular to periplasm), encoded by E1N14_RS09075 [WP_025010504_1] or WP_025889124.1 or WP_044733493.1.
- Pyruvate [extracellular space] <-> Pyruvate [periplasm]. Pyruvate transport via diffusion (extracellular to periplasm), encoded by E1N14_RS09075 [WP_025010504_1] or E1N14_RS18420 [WP_025011756_1] or WP_025889124.1 or WP_044733493.1.
- Quinate [extracellular space] <-> Quinate [periplasm]. Quinate transport via diffusion (extracellular to periplasm), encoded by E1N14_RS09075 [WP_025010504_1] or WP_044733493.1.
- Raffinose [extracellular space] <-> Raffinose [periplasm]. Raffinose transport transport via diffusion extracellular to periplasm, encoded by E1N14_RS09075 [WP_025010504_1] or WP_028780309.1 or WP_044733493.1 or WP_044734818.1.
- L-Serine [extracellular space] <-> L-Serine [periplasm]. L-serine transport via diffusion (extracellular to periplasm), encoded by E1N14_RS09075 [WP_025010504_1] or WP_025889124.1 or WP_044733493.1.
- Sulfite [extracellular space] <-> Sulfite [periplasm]. Sulfite transport via diffusion (extracellular to periplasm), encoded by E1N14_RS09075 [WP_025010504_1] or E1N14_RS18420 [WP_025011756_1] or WP_025889124.1 or WP_044733493.1.
- Sulfate [extracellular space] <-> Sulfate [periplasm]. Sulfate transport via diffusion (extracellular to periplasm), encoded by E1N14_RS09075 [WP_025010504_1] or E1N14_RS18420 [WP_025011756_1] or WP_025889124.1 or WP_044733493.1.
- Spermidine [extracellular space] <-> Spermidine [periplasm]. Spermidine transport via diffusion (extracellular to periplasm), encoded by E1N14_RS09075 [WP_025010504_1] or WP_025889124.1 or WP_044733493.1.
- Succinate [extracellular space] <-> Succinate [periplasm]. Succinate transport via diffusion (extracellular to periplasm), encoded by E1N14_RS09075 [WP_025010504_1] or WP_025889124.1 or WP_044733493.1.
- Sucrose [extracellular space] <-> Sucrose [periplasm]. Sucrose transport transport via diffusion (extracellular to periplasm), encoded by E1N14_RS09075 [WP_025010504_1] or WP_044733493.1.
- Sucrose [periplasm] -> Sucrose [cytosol]. Sucrose transport via permease, no gene assigned.
- D-tartrate [extracellular space] <-> D-tartrate [periplasm]. D-tartrate transport via diffusion (extracellular to periplasm), encoded by E1N14_RS09075 [WP_025010504_1] or WP_044733493.1.
- Taurine [extracellular space] <-> Taurine [periplasm]. Taurine transport via diffusion (extracellular to periplasm), encoded by E1N14_RS09075 [WP_025010504_1] or E1N14_RS18420 [WP_025011756_1] or WP_025889124.1 or WP_044733493.1.
- Thiocyanate [extracellular space] <-> Thiocyanate [periplasm]. Thiocyanate transport via diffusion (extracellular to periplasm), encoded by E1N14_RS09075 [WP_025010504_1] or WP_025889124.1 or WP_044733493.1.
- Tetrathionate [extracellular space] <-> Tetrathionate [periplasm]. Tetrathionate transport via diffusion extracellular to periplasm, encoded by E1N14_RS09075 [WP_025010504_1] or WP_044733493.1 or WP_044734818.1.
- Thymidine [extracellular space] <-> Thymidine [periplasm]. Thymidine transport via diffusion (extracellular to periplasm), encoded by E1N14_RS09075 [WP_025010504_1] or WP_025889124.1 or WP_044733493.1.
- L-Threonine [extracellular space] <-> L-Threonine [periplasm]. L-threonine transport via diffusion (extracellular to periplasm), encoded by E1N14_RS09075 [WP_025010504_1] or WP_025889124.1 or WP_044733493.1.
- Trimethylamine N-oxide [extracellular space] <-> Trimethylamine N-oxide [periplasm]. Trimethylamine N-oxide transport via diffusion (extracellular to periplasm), encoded by E1N14_RS09075 [WP_025010504_1] or WP_025889124.1 or WP_044733493.1.
- Trimethylamine [extracellular space] <-> Trimethylamine [periplasm]. Trimethylamine transport via diffusion (extracellular to periplasm), encoded by E1N14_RS09075 [WP_025010504_1] or WP_025889124.1 or WP_044733493.1.
- Trehalose [extracellular space] <-> Trehalose [periplasm]. Trehalose transport via diffusion (extracellular to periplasm), encoded by E1N14_RS09075 [WP_025010504_1] or WP_025889124.1 or WP_044733493.1.
- L-Tryptophan [extracellular space] <-> L-Tryptophan [periplasm]. L-tryptophan transport via diffusion (extracellular to periplasm), encoded by E1N14_RS09075 [WP_025010504_1] or WP_025889124.1 or WP_044733493.1.
- Thiosulfate [extracellular space] <-> Thiosulfate [periplasm]. Thiosulfate transport via diffusion (extracellular to periplasm), encoded by E1N14_RS09075 [WP_025010504_1] or E1N14_RS18420 [WP_025011756_1] or WP_025889124.1 or WP_044733493.1.
- Tetracycline [extracellular space] <-> Tetracycline [periplasm]. Tetracycline transport via diffusion (extracellular to periplasm), encoded by E1N14_RS09075 [WP_025010504_1] or WP_044733493.1.
- Tyramine [extracellular space] <-> Tyramine [periplasm]. Tyramine transport via diffusion (extracellular to periplasm), encoded by E1N14_RS09075 [WP_025010504_1] or WP_025889124.1 or WP_044733493.1.
- L-Tyrosine [extracellular space] <-> L-Tyrosine [periplasm]. L-tyrosine transport via diffusion (extracellular to periplasm), encoded by E1N14_RS09075 [WP_025010504_1] or WP_025889124.1 or WP_044733493.1.
- UDP-N-acetyl-D-glucosamine [extracellular space] <-> UDP-N-acetyl-D-glucosamine [periplasm]. UDP-N-acetyl-D-glucosamine transport via diffusion (extracellular to periplasm), encoded by E1N14_RS09075 [WP_025010504_1] or WP_025889124.1 or WP_044733493.1.
- UDP-N-acetyl-D-galactosamine [extracellular space] <-> UDP-N-acetyl-D-galactosamine [periplasm]. UDP-N-acetyl-D-galactosamine transport via diffusion (extracellular to periplasm), encoded by E1N14_RS09075 [WP_025010504_1] or WP_025889124.1 or WP_044733493.1.
- UDPgalactose [extracellular space] <-> UDPgalactose [periplasm]. UDPgalactose transport via diffusion (extracellular to periplasm), encoded by E1N14_RS09075 [WP_025010504_1] or WP_025889124.1 or WP_044733493.1.
- UDP-D-glucuronate [extracellular space] <-> UDP-D-glucuronate [periplasm]. UDP-D-glucuronate transport via diffusion (extracellular to periplasm), encoded by E1N14_RS09075 [WP_025010504_1] or WP_025889124.1 or WP_044733493.1.
- UDPglucose [extracellular space] <-> UDPglucose [periplasm]. UDPglucose transport via diffusion (extracellular to periplasm), encoded by E1N14_RS09075 [WP_025010504_1] or WP_025889124.1 or WP_044733493.1.
- UMP [extracellular space] <-> UMP [periplasm]. UMP transport via diffusion (extracellular to periplasm), encoded by E1N14_RS09075 [WP_025010504_1] or WP_025889124.1 or WP_044733493.1.
- Urea [extracellular space] <-> Urea [periplasm]. Urea transport via diffusion (extracellular to periplasm), encoded by E1N14_RS09075 [WP_025010504_1] or WP_025889124.1 or WP_044733493.1.
- L-Valine [extracellular space] <-> L-Valine [periplasm]. L-valine transport via diffusion (extracellular to periplasm), encoded by E1N14_RS09075 [WP_025010504_1] or E1N14_RS18420 [WP_025011756_1] or WP_025889124.1 or WP_044733493.1.
- Xanthine [extracellular space] <-> Xanthine [periplasm]. Xanthine transport via diffusion (extracellular to periplasm), encoded by E1N14_RS09075 [WP_025010504_1] or WP_025889124.1 or WP_044733493.1.
- Xanthosine 5'-phosphate [extracellular space] <-> Xanthosine 5'-phosphate [periplasm]. XMP transport via diffusion (extracellular to periplasm), encoded by E1N14_RS09075 [WP_025010504_1] or WP_025889124.1 or WP_044733493.1.
- Xanthosine [extracellular space] <-> Xanthosine [periplasm]. Xanthosine transport via diffusion (extracellular to periplasm), encoded by E1N14_RS09075 [WP_025010504_1] or WP_025889124.1 or WP_044733493.1.
- Zinc [extracellular space] <-> Zinc [periplasm]. Zinc (Zn+2) transport via diffusion (extracellular to periplasm), encoded by E1N14_RS09075 [WP_025010504_1] or E1N14_RS18420 [WP_025011756_1] or WP_025889124.1 or WP_044733493.1.

Subsystem: Transport, Outer Membrane Porin